A KEGG organism pathway
Organism: Phaeobacter sp. G2 (Prokaryotes > Bacteria > Alphaproteobacteria > Phaeobacter)
Derived from the reference map by orthology, which does not show that the pathway is active here.

[Reaction sequence 1 (genes listed for only part of it)]
(1) UDP-N-acetyl-alpha-D-glucosamine => UDP-3-O-(3-hydroxytetradecanoyl)-N-acetylglucosamine. (3R)-3-Hydroxytetradecanoyl-[acyl-carrier protein] + UDP-N-acetyl-alpha-D-glucosamine <=> Acyl-carrier protein + UDP-3-O-(3-hydroxytetradecanoyl)-N-acetylglucosamine (R04567, EC 2.3.1.129). Catalysed by UDP-N-acetylglucosamine acyltransferase: lpxA (N1037_11115).
(2) UDP-3-O-(3-hydroxytetradecanoyl)-N-acetylglucosamine => UDP-3-O-(3-hydroxytetradecanoyl)-D-glucosamine. UDP-3-O-(3-hydroxytetradecanoyl)-N-acetylglucosamine + H2O <=> UDP-3-O-(3-hydroxytetradecanoyl)-D-glucosamine + Acetate (R04587, EC 3.5.1.108). Catalysed by UDP-3-O-[3-hydroxymyristoyl] N-acetylglucosamine deacetylase: lpxC (N1037_09035).
(3) UDP-3-O-(3-hydroxytetradecanoyl)-D-glucosamine => UDP-2,3-bis(3-hydroxytetradecanoyl)glucosamine. UDP-3-O-(3-hydroxytetradecanoyl)-D-glucosamine + (3R)-3-Hydroxytetradecanoyl-[acyl-carrier protein] <=> UDP-2,3-bis(3-hydroxytetradecanoyl)glucosamine + Acyl-carrier protein (R04550, EC 2.3.1.191). Catalysed by UDP-3-O-[3-hydroxymyristoyl] glucosamine N-acyltransferase: lpxD (N1037_12375).
(4) UDP-2,3-bis(3-hydroxytetradecanoyl)glucosamine => Lipid X. UDP-2,3-bis(3-hydroxytetradecanoyl)glucosamine + H2O <=> UMP + Lipid X (R04549, EC 3.6.1.54). Catalysed by UDP-2,3-diacylglucosamine hydrolase: lpxI (N1037_11120).
(5) UDP-2,3-bis(3-hydroxytetradecanoyl)glucosamine + Lipid X => Lipid A disaccharide. UDP-2,3-bis(3-hydroxytetradecanoyl)glucosamine + Lipid X <=> UDP + Lipid A disaccharide (R04606, EC 2.4.1.182). Catalysed by lipid-A-disaccharide synthase: lpxB (N1037_11125).
(6) Lipid A disaccharide => 2,3,2'3'-Tetrakis(3-hydroxytetradecanoyl)-D-glucosaminyl-1,6-beta-D-glucosamine 1,4'-bisphosphate. ATP + Lipid A disaccharide <=> ADP + 2,3,2'3'-Tetrakis(3-hydroxytetradecanoyl)-D-glucosaminyl-1,6-beta-D-glucosamine 1,4'-bisphosphate (R04657, EC 2.7.1.130). Catalysed by tetraacyldisaccharide 4'-kinase: lpxK (N1037_01415).
(7) 2,3,2'3'-Tetrakis(3-hydroxytetradecanoyl)-D-glucosaminyl-1,6-beta-D-glucosamine 1,4'-bisphosphate => 3-Deoxy-D-manno-octulosonyl-lipid IV(A). 2,3,2'3'-Tetrakis(3-hydroxytetradecanoyl)-D-glucosaminyl-1,6-beta-D-glucosamine 1,4'-bisphosphate + CMP-3-deoxy-D-manno-octulosonate <=> 3-Deoxy-D-manno-octulosonyl-lipid IV(A) + CMP (R04658, EC 2.4.99.12). Catalysed by 3-deoxy-D-manno-octulosonic-acid transferase: N1037_01420, N1037_09260.
(8) 3-Deoxy-D-manno-octulosonyl-lipid IV(A) => KDO2-lipid IVA. 3-Deoxy-D-manno-octulosonyl-lipid IV(A) + CMP-3-deoxy-D-manno-octulosonate <=> KDO2-lipid IVA + CMP (R05074, EC 2.4.99.13). Catalysed by 3-deoxy-D-manno-octulosonic-acid transferase: N1037_01420, N1037_09260.
(9) KDO2-lipid IVA => Lauroyl-KDO2-lipid IV(A). Dodecanoyl-[acyl-carrier protein] + KDO2-lipid IVA <=> Lauroyl-KDO2-lipid IV(A) + Acyl-carrier protein (R05146, EC 2.3.1.241). Catalysed by Kdo2-lipid IVA lauroyltransferase/acyltransferase: N1037_10865.
(10) Lauroyl-KDO2-lipid IV(A) => KDO2-lipid A. Reaction R05075. No gene is listed for this step.

[Further reactions]
* Octadecanoyl-[acyl-carrier protein] + H. pylori KDO2-lipid IVA <=> Stearoyl-KDO2-lipid IVA + Acyl-carrier protein (R12193, EC 2.3.1.-). Catalysed by Kdo2-lipid IVA lauroyltransferase/acyltransferase: N1037_10865.
* 3-Deoxy-D-manno-octulosonyl-lipid IV(A) + CMP-3-deoxy-D-manno-octulosonate <=> Di[3-deoxy-D-manno-octulosonyl]-lipid IV(A) + CMP (R06285, EC 2.4.99.13). Catalysed by 3-deoxy-D-manno-octulosonic-acid transferase: N1037_01420, N1037_09260.

The pathway described above: Lipopolysaccharide biosynthesis - Phaeobacter sp. G2
KEGG pathway phae00540
Class: Metabolism > Glycan biosynthesis and metabolism
